XMP biosynthesis via salvage pathway in Aliidiomarina soli

Class: Purine metabolism. Proteins placed by automatic annotation (unreviewed entries).

Sub-pathway: XMP from xanthine
Step 1 of 1: xanthine phosphoribosyltransferase (EC 2.4.2.22); hypoxanthine phosphoribosyltransferase (EC 2.4.2.8). Genes: gpt (CWE14_01030, A0A432WLC3)
  XMP + diphosphate = xanthine + 5-phospho-alpha-D-ribose 1-diphosphate [RHEA:10800]
  GMP + diphosphate = guanine + 5-phospho-alpha-D-ribose 1-diphosphate [RHEA:25424]
  IMP + diphosphate = hypoxanthine + 5-phospho-alpha-D-ribose 1-diphosphate [RHEA:17973]
